L-lysine biosynthesis via AAA pathway in Furculomyces boomerangus

Class: Amino-acid biosynthesis. Proteins placed by automatic annotation (unreviewed entries).

Sub-pathway: L-lysine from L-alpha-aminoadipate (fungal route)
Step 1 of 3: L-2-aminoadipate reductase (EC 1.2.1.95); L-aminoadipate-semialdehyde dehydrogenase (EC 1.2.1.31). Genes: BB559_001852 (A0A2T9Z046)
  (S)-2-amino-6-oxohexanoate + AMP + diphosphate + NADP(+) = L-2-aminoadipate + NADPH + ATP + H(+) [RHEA:46936]
  (S)-2-amino-6-oxohexanoate + NADP(+) + H2O = L-2-aminoadipate + NADPH + 2 H(+) [RHEA:12304]
  (S)-2-amino-6-oxohexanoate + NAD(+) + H2O = L-2-aminoadipate + NADH + 2 H(+) [RHEA:12308]
Step 3 of 3: saccharopine dehydrogenase (NAD(+), L-lysine-forming) (EC 1.5.1.7). Genes: BB559_001078 (A0A2T9Z345)
  L-saccharopine + NAD(+) + H2O = L-lysine + 2-oxoglutarate + NADH + H(+) [RHEA:12440]
